MapMan bin: Protein modification > phosphorylation > CAMK protein kinase superfamily > PEP carboxylase kinase (PPCK)
Species: Sequoiadendron giganteum
Database: MapMan bin assignment (PLAZA 5.0)
Identifier: 18.4.5.7
Parent bin: Protein modification > phosphorylation > CAMK protein kinase superfamily

Genes assigned to this bin (3):
- SEGI_23546
- SEGI_32390
- SEGI_08723
